Organism: Prevotella dentalis DSM 3688. Proteins placed by automatic annotation (unreviewed entries).

Member: beta-ketoacyl-[acyl-carrier-protein] synthase III (EC 2.3.1.180). Genes: fabH (Prede_1089, F9D283)
  malonyl-[ACP] + acetyl-CoA + H(+) = 3-oxobutanoyl-[ACP] + CO2 + CoA [RHEA:12080]
Member: 3-oxoacyl-[acyl-carrier-protein] reductase (EC 1.1.1.100). Genes: Prede_2095 (F9D603)
  a (3R)-hydroxyacyl-[ACP] + NADP(+) = a 3-oxoacyl-[ACP] + NADPH + H(+) [RHEA:17397]
Member: beta-ketoacyl-[acyl-carrier-protein] synthase I (EC 2.3.1.41); beta-ketoacyl-[acyl-carrier-protein] synthase II (EC 2.3.1.179). Genes: Prede_1405 (F9D350)
  a fatty acyl-[ACP] + malonyl-[ACP] + H(+) = a 3-oxoacyl-[ACP] + holo-[ACP] + CO2 [RHEA:22836]
  (9Z)-hexadecenoyl-[ACP] + malonyl-[ACP] + H(+) = 3-oxo-(11Z)-octadecenoyl-[ACP] + holo-[ACP] + CO2 [RHEA:55040]
Other members. Genes: acpP (Prede_1406, F9D351)

Pathway: fatty acid biosynthesis (lipid metabolism) in Prevotella dentalis DSM 3688.
